Organism: Antarcticimicrobium sediminis. Proteins placed by automatic annotation (unreviewed entries).

Sub-pathway: succinyl-CoA from propanoyl-CoA
Step 1 of 3: propionyl-CoA carboxylase (EC 6.4.1.3). Genes: E1B25_03190 (A0A4R5F1B3)
  propanoyl-CoA + hydrogencarbonate + ATP = (S)-methylmalonyl-CoA + ADP + phosphate + H(+) [RHEA:23720]

Pathway: propanoyl-CoA degradation (metabolic intermediate metabolism) in Antarcticimicrobium sediminis.
